One subsystem of EMBL GEMs Tistrella mobilis KA081020 065, a genome-scale metabolic model of Tistrella mobilis KA081020 065: 3 reactions and 2 genes.
The model file names no subsystems; reactions are grouped by the subsystem or pathway that their identifiers have in BiGG, VMH, KEGG or MetaCyc, so a group may be only a fragment of its pathway.

1. L-2,3,4,5-tetrahydrodipicolinate N2-acetyltransferase, EC 2.3.1.89
   Acetyl-CoA + H2O + 2,3,4,5-Tetrahydrodipicolinate → CoA + N-Acetyl-L-2-amino-6-oxopimelate  (cytosol)
   Genes: WP_041607408.1

2. E N-acetyl-L,L-diaminopimelate aminotransferase, EC 2.6.1.-
   L-Glutamate + N-Acetyl-L-2-amino-6-oxopimelate ⇌ 2-Oxoglutarate + N6-Acetyl-LL-2,6-diaminoheptanedioate  (cytosol)
   Genes: K6J18_RS00135 [WP_014743546_1]

3. N-acetyl-L,L-diaminopimelate deacetylase, EC 3.5.1.47
   H2O + N6-Acetyl-LL-2,6-diaminoheptanedioate ⇌ LL-2,6-Diaminoheptanedioate + Acetate  (cytosol)

Subsystem: Lysine biosynthesis